Protein glycosylation in Myxacorys almedinensis A

Class: Protein modification. Proteins placed by automatic annotation (unreviewed entries).

Other members. Genes: GS601_07395 (A0A8J7YYU3)
